# Secondary metabolism > terpenoids > isoprenyl diphosphate biosynthesis > geranyl diphosphate synthase complex

Organism: Amborella trichopoda
Source: MapMan bin assignment (PLAZA 5.0)

Secondary metabolism > terpenoids > isoprenyl diphosphate biosynthesis > geranyl diphosphate synthase complex > catalytic subunit LSU/IDS11 (1):
ATR0733G213

Identifier: 9.1.3.1
Parent bin: Secondary metabolism > terpenoids > isoprenyl diphosphate biosynthesis
Child terms with annotated genes: Secondary metabolism > terpenoids > isoprenyl diphosphate biosynthesis > geranyl diphosphate synthase complex > catalytic subunit LSU/IDS11 (1)
